A KEGG organism pathway
Organism: Actinomyces massiliensis (Prokaryotes > Bacteria > Actinomycetota > Actinomyces)
Derived from the reference map by orthology, which does not show that the pathway is active here.

## Reactions
- Benzoyl phosphate => Benzoate. Benzoyl phosphate + H2O <=> Benzoate + Orthophosphate (R01421, EC 3.6.1.7). Catalysed by acylphosphatase: QU670_04360.
- Benzoate => Benzoyl-CoA. ATP + Benzoate + CoA <=> AMP + Diphosphate + Benzoyl-CoA (R01422, EC 6.2.1.25). Catalysed by benzoate-CoA ligase: QU670_04535.

The pathway described above: Aminobenzoate degradation - Actinomyces massiliensis
KEGG pathway amas00627
Class: Metabolism > Xenobiotics biodegradation and metabolism
